Pathway: Peptidoglycan biosynthesis - Borreliella bissettii
KEGG pathway bbs00550
Organism: Borreliella bissettii (Prokaryotes > Bacteria > Spirochaetota > Borreliella)
Genes are placed on KEGG's reference pathway by orthology. The organism may not use every step.
Only part of this genome's gene assignments is listed here.
Class: Metabolism > Glycan biosynthesis and metabolism

Peptidoglycan is a macromolecule made of long aminosugar strands cross-linked by short peptides. It forms the cell wall in bacteria surrounding the cytoplasmic membrane. The glycan strands are typically comprised of repeating N-acetylglucosamine (GlcNAc) and N-acetylmuramic acid (MurNAc) disaccharides. Each MurNAc is linked to a peptide of three to five amino acid residues. Disaccharide subunits are first assembled on the cytoplasmic side of the bacterial membrane on a polyisoprenoid anchor (lipid I and II). Polymerization of disaccharide subunits by transglycosylases and cross-linking of glycan strands by transpeptidases occur on the other side of the membrane. Bacterial cell wall biosynthesis inhibitors form a major class of antibiotics.

Reactions
* UDP-N-acetyl-alpha-D-glucosamine => UDP-N-acetyl-3-(1-carboxyvinyl)-D-glucosamine. Phosphoenolpyruvate + UDP-N-acetyl-alpha-D-glucosamine <=> UDP-N-acetyl-3-(1-carboxyvinyl)-D-glucosamine + Orthophosphate (R00660, EC 2.5.1.7). Catalysed by UDP-N-acetylglucosamine 1-carboxyvinyltransferase: murA (BbiDN127_0478).
* UDP-N-acetyl-3-(1-carboxyvinyl)-D-glucosamine => UDP-N-acetylmuramate. UDP-N-acetylmuramate + NAD+ <=> UDP-N-acetyl-3-(1-carboxyvinyl)-D-glucosamine + NADH + H+ (R03191, EC 1.3.1.98). Catalysed by UDP-N-acetylmuramate dehydrogenase: murB (BbiDN127_0602).
* UDP-N-acetylmuramate => UDP-N-acetylmuramoyl-L-alanine. ATP + UDP-N-acetylmuramate + L-Alanine <=> ADP + Orthophosphate + UDP-N-acetylmuramoyl-L-alanine (R03193, EC 6.3.2.8). Catalysed by UDP-N-acetylmuramate--alanine ligase: murC (BbiDN127_0833).
* UDP-N-acetylmuramoyl-L-alanine => UDP-N-acetylmuramoyl-L-alanyl-D-glutamate. ATP + UDP-N-acetylmuramoyl-L-alanine + D-Glutamate <=> ADP + Orthophosphate + UDP-N-acetylmuramoyl-L-alanyl-D-glutamate (R02783, EC 6.3.2.9). Catalysed by UDP-N-acetylmuramoylalanine--D-glutamate ligase: murD (BbiDN127_0589).
* UDP-N-acetylmuramoyl-L-alanyl-gamma-D-glutamyl-L-lysine + D-Alanyl-D-alanine => UDPMurNAc(oyl-L-Ala-D-gamma-Glu-L-Lys-D-Ala-D-Ala). ATP + UDP-N-acetylmuramoyl-L-alanyl-gamma-D-glutamyl-L-lysine + D-Alanyl-D-alanine <=> ADP + Orthophosphate + UDPMurNAc(oyl-L-Ala-D-gamma-Glu-L-Lys-D-Ala-D-Ala) (R04573, EC 6.3.2.10). Catalysed by UDP-N-acetylmuramoyl-tripeptide--D-alanyl-D-alanine ligase: murF (BbiDN127_0304).
* UDPMurNAc(oyl-L-Ala-D-gamma-Glu-L-Lys-D-Ala-D-Ala) + di-trans,poly-cis-Undecaprenyl phosphate => MurAc(oyl-L-Ala-D-gamma-Glu-L-Lys-D-Ala-D-Ala)-diphospho-undecaprenol. UDPMurNAc(oyl-L-Ala-D-gamma-Glu-L-Lys-D-Ala-D-Ala) + di-trans,poly-cis-Undecaprenyl phosphate <=> UMP + MurAc(oyl-L-Ala-D-gamma-Glu-L-Lys-D-Ala-D-Ala)-diphospho-undecaprenol (R05629, EC 2.7.8.13). Catalysed by phospho-N-acetylmuramoyl-pentapeptide-transferase: mraY (BbiDN127_0303).
* MurAc(oyl-L-Ala-D-gamma-Glu-L-Lys-D-Ala-D-Ala)-diphospho-undecaprenol => Undecaprenyl-diphospho-N-acetylmuramoyl-(N-acetylglucosamine)-L-alanyl-gamma-D-glutamyl-L-lysyl-D-alanyl-D-alanine. MurAc(oyl-L-Ala-D-gamma-Glu-L-Lys-D-Ala-D-Ala)-diphospho-undecaprenol + UDP-N-acetyl-alpha-D-glucosamine <=> Undecaprenyl-diphospho-N-acetylmuramoyl-(N-acetylglucosamine)-L-alanyl-gamma-D-glutamyl-L-lysyl-D-alanyl-D-alanine + UDP (R05662, EC 2.4.1.227). Catalysed by UDP-N-acetylglucosamine--N-acetylmuramyl-(pentapeptide) pyrophosphoryl-undecaprenol N-acetylglucosamine transferase: murG (BbiDN127_0781).
* UDP-N-acetylmuramoyl-L-alanyl-D-glutamate => UDP-N-acetylmuramoyl-L-alanyl-gamma-D-glutamyl-meso-2,6-diaminopimelate. ATP + UDP-N-acetylmuramoyl-L-alanyl-D-glutamate + meso-2,6-Diaminoheptanedioate <=> ADP + Orthophosphate + UDP-N-acetylmuramoyl-L-alanyl-gamma-D-glutamyl-meso-2,6-diaminopimelate (R02788, EC 6.3.2.13). Catalysed by UDP-N-acetylmuramoyl-L-alanyl-D-glutamate--2,6-diaminopimelate ligase: murE (BbiDN127_0197).
* UDP-N-acetylmuramoyl-L-alanyl-gamma-D-glutamyl-meso-2,6-diaminopimelate + D-Alanyl-D-alanine => UDP-N-acetylmuramoyl-L-alanyl-D-glutamyl-6-carboxy-L-lysyl-D-alanyl-D-alanine. ATP + UDP-N-acetylmuramoyl-L-alanyl-gamma-D-glutamyl-meso-2,6-diaminopimelate + D-Alanyl-D-alanine <=> ADP + Orthophosphate + UDP-N-acetylmuramoyl-L-alanyl-D-glutamyl-6-carboxy-L-lysyl-D-alanyl-D-alanine (R04617, EC 6.3.2.10). Catalysed by UDP-N-acetylmuramoyl-tripeptide--D-alanyl-D-alanine ligase: murF.
* UDP-N-acetylmuramoyl-L-alanyl-D-glutamyl-6-carboxy-L-lysyl-D-alanyl-D-alanine + di-trans,poly-cis-Undecaprenyl phosphate => Undecaprenyl-diphospho-N-acetylmuramoyl-L-alanyl-D-glutamyl-meso-2,6-diaminopimeloyl-D-alanyl-D-alanine. UDP-N-acetylmuramoyl-L-alanyl-D-glutamyl-6-carboxy-L-lysyl-D-alanyl-D-alanine + di-trans,poly-cis-Undecaprenyl phosphate <=> UMP + Undecaprenyl-diphospho-N-acetylmuramoyl-L-alanyl-D-glutamyl-meso-2,6-diaminopimeloyl-D-alanyl-D-alanine (R05630, EC 2.7.8.13). Catalysed by phospho-N-acetylmuramoyl-pentapeptide-transferase: mraY.
* Undecaprenyl-diphospho-N-acetylmuramoyl-L-alanyl-D-glutamyl-meso-2,6-diaminopimeloyl-D-alanyl-D-alanine => Undecaprenyl-diphospho-N-acetylmuramoyl-(N-acetylglucosamine)-L-alanyl-D-glutamyl-meso-2,6-diaminopimeloyl-D-alanyl-D-alanine. Undecaprenyl-diphospho-N-acetylmuramoyl-L-alanyl-D-glutamyl-meso-2,6-diaminopimeloyl-D-alanyl-D-alanine + UDP-N-acetyl-alpha-D-glucosamine <=> Undecaprenyl-diphospho-N-acetylmuramoyl-(N-acetylglucosamine)-L-alanyl-D-glutamyl-meso-2,6-diaminopimeloyl-D-alanyl-D-alanine + UDP (R05032, EC 2.4.1.227). Catalysed by UDP-N-acetylglucosamine--N-acetylmuramyl-(pentapeptide) pyrophosphoryl-undecaprenol N-acetylglucosamine transferase: murG.
* UDP-N-acetyl-3-(1-carboxyvinyl)-D-glucosamine => UDP-N-acetylmuramate. UDP-N-acetylmuramate + NADP+ <=> UDP-N-acetyl-3-(1-carboxyvinyl)-D-glucosamine + NADPH + H+ (R03192, EC 1.3.1.98). Catalysed by UDP-N-acetylmuramate dehydrogenase: murB.
* D-Alanine <=> D-Alanyl-D-alanine. ATP + 2 D-Alanine <=> ADP + Orthophosphate + D-Alanyl-D-alanine (R01150, EC 6.3.2.4). Catalysed by D-alanine-D-alanine ligase: BbiDN127_0196.
* trans,trans-Farnesyl diphosphate => di-trans,poly-cis-Undecaprenyl diphosphate. trans,trans-Farnesyl diphosphate + 8 Isopentenyl diphosphate <=> di-trans,poly-cis-Undecaprenyl diphosphate + 8 Diphosphate (R06447, EC 2.5.1.31). Catalysed by undecaprenyl diphosphate synthase: uppS (BbiDN127_0119).
* di-trans,poly-cis-Undecaprenyl diphosphate => di-trans,poly-cis-Undecaprenyl phosphate. di-trans,poly-cis-Undecaprenyl diphosphate + H2O <=> di-trans,poly-cis-Undecaprenyl phosphate + Orthophosphate (R05627, EC 3.6.1.27). Catalysed by undecaprenyl-diphosphatase: uppP (BbiDN127_0257).

Other genes on the map
* BbiDN127_0135: penicillin binding transpeptidase domain protein [K03587; EC 3.4.16.4]
* ftsW (BbiDN127_0302): cell division protein FtsW [K03588; EC 2.4.99.28]
* BbiDN127_0744: penicillin-binding, 1A family protein [K05366; EC 2.4.99.28, 3.4.16.4]
* mrdA (BbiDN127_0730): penicillin-binding protein 2 [K05515; EC 3.4.16.4]
* mrdB (BbiDN127_0731): rod shape-determining protein RodA [K05837; EC 2.4.99.28]
* BbiDN127_0609: D-alanyl-D-alanine carboxypeptidase family protein [K07258; EC 3.4.16.4]
* BbiDN127_0585: D-alanyl-D-alanine carboxypeptidase family protein [K07260; EC 3.4.17.14]
